DTTP biosynthesis in Antarcticimicrobium sediminis

Class: Pyrimidine metabolism. Proteins placed by automatic annotation (unreviewed entries).

Member: thymidylate synthase (FAD) (EC 2.1.1.148). Genes: thyX (E1B25_02970, A0A4R5F1A8)
  dUMP + (6R)-5,10-methylene-5,6,7,8-tetrahydrofolate + NADPH + H(+) = dTMP + (6S)-5,6,7,8-tetrahydrofolate + NADP(+) [RHEA:29043]
